Organism: Paraburkholderia dinghuensis. Proteins placed by automatic annotation (unreviewed entries).

Sub-pathway: malonyl-CoA from acetyl-CoA
Step 1 of 1: biotin carboxylase (EC 6.3.4.14). Genes: accC (D1Y85_24335, A0A3N6PPH4)
  N(6)-biotinyl-L-lysyl-[protein] + hydrogencarbonate + ATP = N(6)-carboxybiotinyl-L-lysyl-[protein] + ADP + phosphate + H(+) [RHEA:13501]
Step 1 of 1: acetyl-CoA carboxytransferase (EC 2.1.3.15). Genes: accD (D1Y85_13585, A0A3N6N9E7), accA (D1Y85_07105, A0A3N6N9Y0)
  N(6)-carboxybiotinyl-L-lysyl-[protein] + acetyl-CoA = N(6)-biotinyl-L-lysyl-[protein] + malonyl-CoA [RHEA:54728]

Pathway: malonyl-CoA biosynthesis (lipid metabolism) in Paraburkholderia dinghuensis.
